Protein homeostasis > ubiquitin-proteasome system > ubiquitin-fold protein conjugation > CULLIN-based E3 ubiquitin ligase activities > CUL1-based/SCF E3 ubiquitin ligase complexes > F-BOX regulatory substrate adaptor activities > substrate adaptor
Solanum tuberosum, MapMan bin assignment (Mercator4 v7, UniTato)

Identifier: 19.2.2.12.3.3.27
Parent bin: Protein homeostasis > ubiquitin-proteasome system > ubiquitin-fold protein conjugation > CULLIN-based E3 ubiquitin ligase activities > CUL1-based/SCF E3 ubiquitin ligase complexes > F-BOX regulatory substrate adaptor activities

Genes assigned to this bin (1):
- Soltu.DM.02G028500
